Organism: Setaria viridis
Source: PlantRegMap
Method: promoter scan with the factor's binding motif, no further support

Genes with the motif in their promoter (380):
Sevir.5G078200, Sevir.9G011100, Sevir.8G239100, Sevir.4G262400, Sevir.6G061000, Sevir.7G049500, Sevir.4G179000, Sevir.9G274900, Sevir.2G436000, Sevir.2G166300, Sevir.6G233300, Sevir.9G042500, Sevir.4G081300, Sevir.J007800, Sevir.1G300400, Sevir.5G199700, Sevir.1G080400, Sevir.1G248900, Sevir.3G055200, Sevir.7G207700, Sevir.6G134100, Sevir.4G074400, Sevir.4G192100, Sevir.5G104400, Sevir.8G074000,
Sevir.9G467400, Sevir.8G069200, Sevir.4G252300, Sevir.3G192000, Sevir.3G092100, Sevir.1G221500, Sevir.9G286900, Sevir.7G089500, Sevir.4G275600, Sevir.7G188900, Sevir.9G217700, Sevir.5G015100, Sevir.6G042400, Sevir.3G256300, Sevir.2G027700, Sevir.1G287400, Sevir.2G208700, Sevir.2G295700, Sevir.6G128600, Sevir.1G285500, Sevir.2G093400, Sevir.5G030800, Sevir.9G254600, Sevir.3G230900, Sevir.6G206200,
Sevir.3G118100, Sevir.3G005900, Sevir.7G223800, Sevir.4G079100, Sevir.1G376800, Sevir.1G102800, Sevir.4G066900, Sevir.9G383400, Sevir.2G164300, Sevir.2G195600, Sevir.7G083600, Sevir.2G144000, Sevir.5G354500, Sevir.9G088700, Sevir.4G053500, Sevir.1G250300, Sevir.6G200200, Sevir.7G223100, Sevir.9G524400, Sevir.1G002500, Sevir.9G448000, Sevir.8G115700, Sevir.3G388200, Sevir.3G187200, Sevir.2G137200,
Sevir.9G448400, Sevir.6G234200, Sevir.1G370000, Sevir.4G145900, Sevir.9G225000, Sevir.7G083400, Sevir.4G214900, Sevir.6G238800, Sevir.4G195200, Sevir.7G217000, Sevir.9G051700, Sevir.6G149500, Sevir.4G275200, Sevir.3G427200, Sevir.7G132200, Sevir.3G411100, Sevir.6G194300, Sevir.5G434800, Sevir.2G384200, Sevir.1G314700, Sevir.8G098000, Sevir.6G104200, Sevir.9G104700, Sevir.1G287300, Sevir.1G298900,
Sevir.9G236000, Sevir.4G153400, Sevir.5G350700, Sevir.5G366800, Sevir.8G149400, Sevir.1G089200, Sevir.7G216100, Sevir.3G106800, Sevir.4G120200, Sevir.9G321400, Sevir.7G259800, Sevir.1G292400, Sevir.9G349400, Sevir.4G215900, Sevir.9G380300, Sevir.9G052700, Sevir.1G025400, Sevir.9G553800, Sevir.1G247500, Sevir.1G337300, Sevir.2G403800, Sevir.9G165700, Sevir.2G387300, Sevir.8G072400, Sevir.9G416400,
Sevir.3G202000, Sevir.6G216500, Sevir.7G091300, Sevir.9G162000, Sevir.3G364400, Sevir.1G299500, Sevir.6G117600, Sevir.5G416500, Sevir.9G395700, Sevir.6G035800, Sevir.7G038700, Sevir.3G323600, Sevir.8G240900, Sevir.2G165400, Sevir.7G011700, Sevir.7G120100, Sevir.2G020100, Sevir.1G222100, Sevir.7G329400, Sevir.9G398300, Sevir.7G268500, Sevir.5G260600, Sevir.5G390200, Sevir.2G258700, Sevir.6G123400,
Sevir.2G448300, Sevir.5G242900, Sevir.5G383200, Sevir.9G214400, Sevir.1G269700, Sevir.7G159900, Sevir.3G028500, Sevir.9G220000, Sevir.6G044400, Sevir.9G250100, Sevir.9G454900, Sevir.4G035600, Sevir.8G137900, Sevir.9G145100, Sevir.1G213500, Sevir.9G085400, Sevir.3G185000, Sevir.2G250400, Sevir.6G146800, Sevir.8G181400, Sevir.3G212600, Sevir.7G084600, Sevir.2G371100, Sevir.9G369900, Sevir.3G344200,
Sevir.9G051600, Sevir.1G178600, Sevir.5G306300, Sevir.4G220000, Sevir.3G193300, Sevir.9G160500, Sevir.6G182100, Sevir.8G071800, Sevir.7G074800, Sevir.2G339700, Sevir.4G089500, Sevir.7G148100, Sevir.4G085600, Sevir.4G050100, Sevir.9G156200, Sevir.9G330100, Sevir.9G455000, Sevir.9G300700, Sevir.2G213200, Sevir.7G155000, Sevir.8G000700, Sevir.4G020700, Sevir.3G157200, Sevir.8G122800, Sevir.8G248800,
Sevir.8G076200, Sevir.2G341000, Sevir.2G032700, Sevir.7G247200, Sevir.5G447500, Sevir.5G141600, Sevir.4G213900, Sevir.1G042700, Sevir.4G225100, Sevir.9G192800, Sevir.5G350600, Sevir.3G263600, Sevir.3G221300, Sevir.2G307300, Sevir.1G091100, Sevir.1G239900, Sevir.8G152700, Sevir.9G069800, Sevir.2G409500, Sevir.9G221700, Sevir.J016500, Sevir.7G256000, Sevir.8G041800, Sevir.7G107200, Sevir.1G007600,
Sevir.9G455300, Sevir.5G057900, Sevir.9G169600, Sevir.3G036500, Sevir.2G167800, Sevir.3G347800, Sevir.3G192100, Sevir.9G436300, Sevir.9G206500, Sevir.2G257500, Sevir.6G035600, Sevir.9G035100, Sevir.9G408300, Sevir.3G097000, Sevir.7G099600, Sevir.3G049300, Sevir.2G331600, Sevir.5G241200, Sevir.9G347400, Sevir.2G076200, Sevir.3G263500, Sevir.6G126300, Sevir.9G069900, Sevir.6G021200, Sevir.7G075400,
Sevir.2G031400, Sevir.1G370100, Sevir.5G130000, Sevir.6G134800, Sevir.7G091600, Sevir.3G080600, Sevir.2G063400, Sevir.2G294400, Sevir.1G166900, Sevir.6G130800, Sevir.7G208500, Sevir.1G192800, Sevir.6G148800, Sevir.9G438200, Sevir.4G129200, Sevir.3G411200, Sevir.9G327600, Sevir.7G340600, Sevir.4G273100, Sevir.1G069700, Sevir.3G383000, Sevir.8G215500, Sevir.2G011000, Sevir.9G433100, Sevir.2G259100,
Sevir.5G409500, Sevir.9G372600, Sevir.7G251900, Sevir.2G053800, Sevir.8G076900, Sevir.9G097400, Sevir.8G071700, Sevir.8G024700, Sevir.5G306100, Sevir.7G053100, Sevir.9G399600, Sevir.4G135200, Sevir.4G222600, Sevir.6G025300, Sevir.7G193000, Sevir.7G277200, Sevir.3G386900, Sevir.6G153800, Sevir.8G107900, Sevir.2G414900, Sevir.8G163800, Sevir.9G347600, Sevir.3G042000, Sevir.6G248300, Sevir.5G087300,
Sevir.4G067000, Sevir.5G268700, Sevir.9G418000, Sevir.7G332800, Sevir.7G134100, Sevir.6G021100, Sevir.3G266000, Sevir.2G062500, Sevir.5G286000, Sevir.4G014900, Sevir.2G231700, Sevir.9G025100, Sevir.3G349100, Sevir.3G363800, Sevir.7G065100, Sevir.5G311400, Sevir.7G082000, Sevir.3G237200, Sevir.7G012900, Sevir.6G129800, Sevir.3G284800, Sevir.2G163500, Sevir.2G144100, Sevir.2G033600, Sevir.5G003500,
Sevir.7G087300, Sevir.2G367500, Sevir.9G127700, Sevir.4G155700, Sevir.2G185800, Sevir.2G422500, Sevir.3G402900, Sevir.1G106300, Sevir.1G379700, Sevir.3G363600, Sevir.8G052700, Sevir.1G381500, Sevir.7G183900, Sevir.5G446400, Sevir.8G062400, Sevir.1G137300, Sevir.2G199000, Sevir.1G346200, Sevir.3G173200, Sevir.5G445400, Sevir.6G125000, Sevir.3G061000, Sevir.2G310800, Sevir.2G170700, Sevir.3G416800,
Sevir.8G094700, Sevir.3G170000, Sevir.7G308300, Sevir.4G139700, Sevir.2G145100, Sevir.8G186300, Sevir.3G215000, Sevir.5G160700, Sevir.1G046500, Sevir.1G065700, Sevir.9G041000, Sevir.6G136000, Sevir.6G211500, Sevir.2G435900, Sevir.6G080900, Sevir.9G000500, Sevir.8G220500, Sevir.6G245800, Sevir.4G044800, Sevir.2G121600, Sevir.9G217500, Sevir.4G141700, Sevir.9G065900, Sevir.5G197400, Sevir.8G097400,
Sevir.6G077300, Sevir.8G185900, Sevir.9G382700, Sevir.8G212000, Sevir.8G147600

Regulon: Sevir.1G263700 targets
